Pinobanksin biosynthesis

Organism: Oryza sativa Indica Group
Source: Plant Reactome R-OSI-1119513; GO: flavonoid biosynthetic process (GO:0009813)

Inferred computationally, by protein orthology, from the curated rice pathway; names of forms and residue numbers follow that pathway's proteins.

Part of: Secondary metabolism

Steps in order:

(1) malonyl-CoA+(E)-cinnamoyl-CoA->pinocembrin chalcone+coenzyme A+CO2
Equation: 3 Mal-CoA + (E)-cinnamoyl-CoA -> pinocembrin chalcone + 3 CO2 + 4 CoA-SH
Compartment: cytosol
Enzyme or catalyst: BGIOSGA024606, acyltransferase activity (EC 2.3)
Where:
  Mal-CoA = malonyl-CoA(5-)
  CoA-SH = coenzyme A(4-)
Next: step 2

(2) pinocembrin chalcone->(2S)-pinocembrin
Equation: pinocembrin chalcone -> (2S)-pinocembrin
Compartment: cytosol
Enzyme or catalyst: CHI, chalcone isomerase activity (EC 5.5.1.6)

Participating genes (2): BGIOSGA024606, CHI